Pathway: C5-Branched dibasic acid metabolism - Thiopseudomonas alkaliphila
KEGG pathway pbb00660
Organism: Thiopseudomonas alkaliphila (Prokaryotes > Bacteria > other Gammaproteobacteria > Thiopseudomonas)
The steps and any description are KEGG's general ones. This genome's genes are matched to them by orthology.
Class: Metabolism > Carbohydrate metabolism

Isoleucine biosynthesis, pyruvate => 2-oxobutanoate (module M00535, partly present)
1. Pyruvate => (R)-2-Methylmalate. Reaction R07399. No gene is listed for this step.
2. (R)-2-Methylmalate <=> 2-Methylmaleate. (R)-2-Methylmalate <=> 2-Methylmaleate + H2O (R03896, EC 4.2.1.35). Catalysed by 3-isopropylmalate/(R)-2-methylmalate dehydratase large subunit: AKN87_02280; 3-isopropylmalate/(R)-2-methylmalate dehydratase small subunit: AKN87_02285.
3. 2-Methylmaleate <=> D-erythro-3-Methylmalate. 2-Methylmaleate + H2O <=> D-erythro-3-Methylmalate (R03898, EC 4.2.1.35). Catalysed by 3-isopropylmalate/(R)-2-methylmalate dehydratase large subunit: AKN87_02280; 3-isopropylmalate/(R)-2-methylmalate dehydratase small subunit: AKN87_02285.
4. D-erythro-3-Methylmalate <=> 2-Oxobutanoate. 2-Oxobutanoate + CO2 + NADH + H+ <=> D-erythro-3-Methylmalate + NAD+ (R00994, EC 1.1.1.85). Catalysed by 3-isopropylmalate dehydrogenase: AKN87_02290.

Further reactions
- Pyruvate => (S)-2-Acetolactate. (S)-2-Acetolactate + CO2 <=> 2 Pyruvate (R00226, EC 2.2.1.6). Catalysed by acetolactate synthase I/II/III large subunit: AKN87_11950; acetolactate synthase I/III small subunit: ilvH (AKN87_11955).
- Itaconate <=> Itaconyl-CoA. ATP + Itaconate + CoA <=> ADP + Orthophosphate + Itaconyl-CoA (R02404, EC 6.2.1.5). Catalysed by succinyl-CoA synthetase alpha subunit: AKN87_04710; succinyl-CoA synthetase beta subunit: sucC (AKN87_04715).
